Organism: Paenibacillus antarcticus. Proteins placed by automatic annotation (unreviewed entries).

Member: coproporphyrinogen III oxidase (coproporphyrin-forming) (EC 1.3.3.15). Genes: PBAT_23875 (A0A168JA02)
  coproporphyrinogen III + 3 O2 = coproporphyrin III + 3 H2O2 [RHEA:43436]
Member: coproporphyrin ferrochelatase (EC 4.99.1.9). Genes: cpfC (PBAT_17335, A0A162MFJ5)
  Fe-coproporphyrin III + 2 H(+) = coproporphyrin III + Fe(2+) [RHEA:49572]

Pathway: protoheme biosynthesis (porphyrin-containing compound metabolism) in Paenibacillus antarcticus.
